Organism: Sesamum indicum
Source: PlantRegMap
Method: promoter scan with the factor's binding motif, no further support

Genes with the motif in their promoter (248):
LOC105155177, LOC105155252, LOC105155312, LOC105155371, LOC105155455, LOC105155470, LOC105155606, LOC105155629, LOC105156253, LOC105156498, LOC105156632, LOC105156745, LOC105156927, LOC105156972, LOC105157335, LOC105157385, LOC105157652, LOC105157766, LOC105157778, LOC105157831, LOC105158078, LOC105158164, LOC105158276, LOC105158310, LOC105158760,
LOC105158782, LOC105158812, LOC105158911, LOC105158941, LOC105158960, LOC105158985, LOC105159123, LOC105159240, LOC105159360, LOC105159774, LOC105159976, LOC105160069, LOC105160105, LOC105160131, LOC105160214, LOC105160295, LOC105160302, LOC105160318, LOC105160324, LOC105160348, LOC105160374, LOC105160386, LOC105160455, LOC105160724, LOC105160743,
LOC105160847, LOC105160970, LOC105161409, LOC105161458, LOC105161593, LOC105161594, LOC105161632, LOC105161658, LOC105161682, LOC105161755, LOC105161783, LOC105161784, LOC105161819, LOC105161860, LOC105161976, LOC105162122, LOC105162241, LOC105162261, LOC105162470, LOC105162512, LOC105162525, LOC105162618, LOC105162623, LOC105162679, LOC105162756,
LOC105162879, LOC105162897, LOC105163012, LOC105163029, LOC105163074, LOC105163112, LOC105163401, LOC105163502, LOC105163739, LOC105163769, LOC105164194, LOC105164205, LOC105164489, LOC105164533, LOC105164548, LOC105164638, LOC105164640, LOC105164663, LOC105165101, LOC105165169, LOC105165310, LOC105165323, LOC105165338, LOC105165353, LOC105165540,
LOC105165541, LOC105165873, LOC105165876, LOC105166026, LOC105166083, LOC105166127, LOC105166189, LOC105166214, LOC105166531, LOC105166556, LOC105166590, LOC105166650, LOC105166696, LOC105166743, LOC105166756, LOC105166817, LOC105166989, LOC105167098, LOC105167100, LOC105167288, LOC105167289, LOC105167382, LOC105167417, LOC105167418, LOC105167654,
LOC105167689, LOC105167820, LOC105167903, LOC105168009, LOC105168312, LOC105168466, LOC105168531, LOC105168625, LOC105168657, LOC105168685, LOC105168838, LOC105168942, LOC105168944, LOC105168995, LOC105169062, LOC105169071, LOC105169131, LOC105169279, LOC105169306, LOC105169310, LOC105169432, LOC105169448, LOC105169504, LOC105169631, LOC105169659,
LOC105169692, LOC105169924, LOC105169964, LOC105169977, LOC105169991, LOC105170090, LOC105170412, LOC105170614, LOC105170641, LOC105170664, LOC105170682, LOC105170724, LOC105170734, LOC105170784, LOC105170825, LOC105170993, LOC105171057, LOC105171443, LOC105171610, LOC105171690, LOC105171840, LOC105171878, LOC105172120, LOC105172320, LOC105172493,
LOC105172925, LOC105172983, LOC105173107, LOC105173237, LOC105173389, LOC105173496, LOC105173506, LOC105173717, LOC105173768, LOC105173828, LOC105173912, LOC105174004, LOC105174034, LOC105174128, LOC105174315, LOC105174326, LOC105174346, LOC105174357, LOC105174447, LOC105174469, LOC105174508, LOC105174534, LOC105174640, LOC105174852, LOC105174856,
LOC105175165, LOC105175241, LOC105175443, LOC105175603, LOC105175713, LOC105175855, LOC105176134, LOC105176279, LOC105176422, LOC105176782, LOC105176897, LOC105176933, LOC105176947, LOC105176982, LOC105177045, LOC105177057, LOC105177175, LOC105177248, LOC105177321, LOC105177325, LOC105177331, LOC105177396, LOC105177416, LOC105177528, LOC105177781,
LOC105177999, LOC105178146, LOC105178345, LOC105178551, LOC105178661, LOC105178718, LOC105178792, LOC105178946, LOC105179216, LOC105179427, LOC105179730, LOC105179854, LOC105179922, LOC105180098, LOC105180172, LOC105180204, LOC105180309, TRNAK-CUU, TRNAQ-CUG, TRNAQ-UUG, TRNAR-ACG, TRNAS-AGA, TRNAV-AAC

Regulon: LOC105156739 targets
Product: heat stress transcription factor C-1b
